# Taurine and hypotaurine metabolism - Asterias amurensis (Northern Pacific seastar)
KEGG pathway aamu00430
Organism: Asterias amurensis (Northern Pacific seastar) (Eukaryotes > Animals > other Deuterostomes > Echinoderms)
Projected from a reference pathway through KEGG orthologs, so not all of it need apply to this organism.
Only part of this genome's gene assignments is listed here.
Class: Metabolism > Metabolism of other amino acids

Reactions
L-Cysteine => 3-Sulfino-L-alanine. L-Cysteine + Oxygen <=> 3-Sulfino-L-alanine (R00893, EC 1.13.11.20). Catalysed by cysteine dioxygenase: 139937282.
L-Cysteate => Taurine. L-Cysteate <=> Taurine + CO2 (R01682, EC 4.1.1.15). Catalysed by glutamate decarboxylase: 139937035.
Taurine => 5-L-Glutamyl-taurine. (5-L-Glutamyl)-peptide + Taurine <=> Peptide + 5-L-Glutamyl-taurine (R01687, EC 2.3.2.2). Catalysed by gamma-glutamyltranspeptidase / glutathione hydrolase: 139944009.
Taurine => Taurocholate. Choloyl-CoA + Taurine <=> CoA + Taurocholate (R03720, EC 2.3.1.65). Catalysed by bile acid-CoA:amino acid N-acyltransferase: 139937146.
3-Sulfino-L-alanine => Hypotaurine. 3-Sulfino-L-alanine <=> Hypotaurine + CO2 (R02466, EC 4.1.1.15). Catalysed by glutamate decarboxylase: 139937035.
Cysteamine => Hypotaurine. Cysteamine + Oxygen <=> Hypotaurine (R02467, EC 1.13.11.19). Catalysed by cysteamine dioxygenase: 139941006.
